Organism: Solanum tuberosum
Source: MapMan bin assignment (PLAZA 5.0)

Genes assigned to this bin (3):
- PGSC0003DMG400010690
- PGSC0003DMG400020993
- LOC102588520 (violaxanthin de-epoxidase, chloroplastic)

MapMan bin: Secondary metabolism > terpenoids > carotenoid biosynthesis > xanthophylls > violaxanthin de-epoxidase (VDE)
Identifier: 9.1.6.2.2
Parent bin: Secondary metabolism > terpenoids > carotenoid biosynthesis > xanthophylls
